MapMan bin: Secondary metabolism > terpenoids > carotenoid biosynthesis > carotenes > phytoene synthase (PSY)
Species: Digitaria exilis
Database: MapMan bin assignment (PLAZA 5.0)
Identifier: 9.1.6.1.1
Parent bin: Secondary metabolism > terpenoids > carotenoid biosynthesis > carotenes

Genes assigned to this bin (7):
Dexi2A01G0025580, Dexi2B01G0024190, Dexi3A01G0036040, Dexi3B01G0038000, Dexi4A01G0024430, Dexi4B01G0023750, DexiUA01G0003620
